Lipopolysaccharide biosynthesis - Streptomyces rubrolavendulae
KEGG pathway srn00540
Organism: Streptomyces rubrolavendulae (Prokaryotes > Bacteria > Actinomycetota > Streptomyces)
Derived from the reference map by orthology, which does not show that the pathway is active here.
Class: Metabolism > Glycan biosynthesis and metabolism

Lipopolysaccharide (LPS) is the major component of the outer membrane of Gram-negative bacteria consisting of three domains: a hydrophobic anchor called lipid A, a non-repeating core oligosaccharide (OS) and a repetitive glycan polymer called O-antigen or O-polysaccharide (O-PS). The enzymes for the biosynthesis of lipid A are well conserved among Gram-negative bacterial species. The core OS connecting lipid A with O-antigen is divided into inner and outer parts. Five core types, K-12 and R1-R4, are identified in Escherichia coli, with the common inner part composed of Kdo (ketodeoxyoctulosonic acid) and Hep (heptose) residues and the outer part made of various sugar residues. O-antigen is the most variable part used for serotyping of pathogenic Escherichia coli, where about 170 types are known. All three domains are involved in toxicity, pathogenicity, antimicrobial resistance and other activities.

Reactions
  Sedoheptulose 7-phosphate <=> D-glycero-beta-D-manno-Heptose 7-phosphate (R05645, EC 5.3.1.28). Catalysed by D-sedoheptulose 7-phosphate isomerase: gmhA1_1 (A4G23_00218), gmhA1_2 (A4G23_00467).
  D-glycero-beta-D-manno-Heptose 7-phosphate => D-glycero-beta-D-manno-Heptose 1,7-bisphosphate. ATP + D-glycero-beta-D-manno-Heptose 7-phosphate <=> ADP + D-glycero-beta-D-manno-Heptose 1,7-bisphosphate (R05646, EC 2.7.1.167). Catalysed by D-beta-D-heptose 7-phosphate kinase / D-beta-D-heptose 1-phosphate adenosyltransferase: hldE (A4G23_00219).
  D-glycero-beta-D-manno-Heptose 1,7-bisphosphate => D-glycero-beta-D-manno-Heptose 1-phosphate. D-glycero-beta-D-manno-Heptose 1,7-bisphosphate + H2O <=> D-glycero-beta-D-manno-Heptose 1-phosphate + Orthophosphate (R05647, EC 3.1.3.82). Catalysed by D-glycero-D-manno-heptose 1,7-bisphosphate phosphatase: gmhB_2 (A4G23_00479), gmhB_1 (A4G23_00209).
  D-glycero-beta-D-manno-Heptose 1-phosphate => ADP-D-glycero-beta-D-manno-heptose. ATP + D-glycero-beta-D-manno-Heptose 1-phosphate <=> Diphosphate + ADP-D-glycero-beta-D-manno-heptose (R05644, EC 2.7.7.70). Catalysed by D-beta-D-heptose 7-phosphate kinase / D-beta-D-heptose 1-phosphate adenosyltransferase: hldE.
  Sedoheptulose 7-phosphate <=> D-glycero-alpha-D-manno-Heptose 7-phosphate (R09769, EC 5.3.1.28). Catalysed by D-sedoheptulose 7-phosphate isomerase: gmhA1_1, gmhA1_2.
  D-glycero-alpha-D-manno-Heptose 7-phosphate => D-glycero-alpha-D-manno-Heptose 1,7-bisphosphate. D-glycero-alpha-D-manno-Heptose 7-phosphate + ATP <=> D-glycero-alpha-D-manno-Heptose 1,7-bisphosphate + ADP (R09770, EC 2.7.1.168). Catalysed by D-glycero-alpha-D-manno-heptose-7-phosphate kinase: hddA (A4G23_00465).
  D-glycero-alpha-D-manno-Heptose 1,7-bisphosphate => D-glycero-alpha-D-manno-Heptose 1-phosphate. D-glycero-alpha-D-manno-Heptose 1,7-bisphosphate + H2O <=> D-glycero-alpha-D-manno-Heptose 1-phosphate + Orthophosphate (R09771, EC 3.1.3.83). Catalysed by D-glycero-D-manno-heptose 1,7-bisphosphate phosphatase: gmhB_2, gmhB_1.
